Tricarboxylic acid cycle in Leucobacter massiliensis

Class: Carbohydrate metabolism. Proteins placed by automatic annotation (unreviewed entries).

Sub-pathway: succinyl-CoA from 2-oxoglutarate (dehydrogenase route)
Step 1 of 1: dihydrolipoyllysine-residue succinyltransferase (EC 2.3.1.61); oxoglutarate dehydrogenase (succinyl-transferring) (EC 1.2.4.2). Genes: B4915_06820 (A0A2S9QPL7)
  N(6)-[(R)-dihydrolipoyl]-L-lysyl-[protein] + succinyl-CoA = N(6)-[(R)-S(8)-succinyldihydrolipoyl]-L-lysyl-[protein] + CoA [RHEA:15213]
  N(6)-[(R)-lipoyl]-L-lysyl-[protein] + 2-oxoglutarate + H(+) = N(6)-[(R)-S(8)-succinyldihydrolipoyl]-L-lysyl-[protein] + CO2 [RHEA:12188]

Sub-pathway: succinate from succinyl-CoA (ligase route)
Step 1 of 1: succinate--CoA ligase (ADP-forming) (EC 6.2.1.5); succinate--CoA ligase (GDP-forming) (EC 6.2.1.4). Genes: sucC (B4915_06695, A0A2S9QPJ0), sucD (B4915_06700, A0A2S9QPJ5)
  succinate + ATP + CoA = succinyl-CoA + ADP + phosphate [RHEA:17661]
  GTP + succinate + CoA = succinyl-CoA + GDP + phosphate [RHEA:22120]

Sub-pathway: fumarate from succinate (eukaryal route)
Step 1 of 1: succinate dehydrogenase (EC 1.3.5.1). Genes: B4915_09535 (A0A2S9QNC9)
  a quinone + succinate = fumarate + a quinol [RHEA:40523]

Sub-pathway: (S)-malate from fumarate
Step 1 of 1: fumarate hydratase (EC 4.2.1.2). Genes: aspA (B4915_00350, A0A2S9QSI7)
  (S)-malate = fumarate + H2O [RHEA:12460]

Sub-pathway: oxaloacetate from (S)-malate (quinone route)
Step 1 of 1: malate dehydrogenase (quinone) (EC 1.1.5.4). Genes: mqo (B4915_12715, A0A2S9QL71)
  (S)-malate + a quinone = a quinol + oxaloacetate [RHEA:46012]

Sub-pathway: isocitrate from oxaloacetate
Step 1 of 2: citrate synthase (unknown stereospecificity) (EC 2.3.3.16); citrate (Si)-synthase (EC 2.3.3.1). Genes: B4915_07860 (A0A2S9QMI2), B4915_07940 (A0A2S9QMK9)
  oxaloacetate + acetyl-CoA + H2O = citrate + CoA + H(+) [RHEA:16845]
Step 2 of 2: aconitate hydratase (EC 4.2.1.3). Genes: B4915_03565 (A0A2S9QRD2)
  citrate = D-threo-isocitrate [RHEA:10336]
